A KEGG organism pathway
Organism: Paracoccus aminovorans (Prokaryotes > Bacteria > Alphaproteobacteria > Paracoccus)
Derived from the reference map by orthology, which does not show that the pathway is active here.

[Reaction sequence 1]
1) Acetyl-CoA <=> Acetyl phosphate. Acetyl-CoA + Orthophosphate <=> CoA + Acetyl phosphate (R00230, EC 2.3.1.8). Catalysed by phosphate acetyltransferase: pta (pAMV3p0401), ptb (pAMV3p0520), ptaS (pAMV3p0580).
2) Acetyl phosphate <=> Acetate. ATP + Acetate <=> ADP + Acetyl phosphate (R00315, EC 2.7.2.1). Catalysed by acetate kinase: ackA (pAMV3p0519).

[Reaction sequence 2 (genes listed for only part of it)]
1) Acetyl-CoA => Pyruvate. Reaction R01196 or R10866. No gene is listed for this step.
2) Pyruvate => Phosphoenolpyruvate. ATP + Pyruvate + Orthophosphate <=> AMP + Phosphoenolpyruvate + Diphosphate (R00206, EC 2.7.9.1). Catalysed by pyruvate, orthophosphate dikinase: JCM7685_2568.
3) Phosphoenolpyruvate => Oxaloacetate. Orthophosphate + Oxaloacetate <=> H2O + Phosphoenolpyruvate + CO2 (R00345, EC 4.1.1.31). Catalysed by phosphoenolpyruvate carboxylase: ppc (pAMV1p0129).
* Alternative to steps 2-3: Pyruvate => Oxaloacetate. ATP + Pyruvate + HCO3- <=> ADP + Orthophosphate + Oxaloacetate (R00344, EC 6.4.1.1). Catalysed by pyruvate carboxylase: pyc (JCM7685_0986).
4) Oxaloacetate => (S)-Malate. (S)-Malate + NAD+ <=> Oxaloacetate + NADH + H+ (R00342, EC 1.1.1.37). Catalysed by malate dehydrogenase: mdh (JCM7685_2546).
5) (S)-Malate <=> Fumarate. (S)-Malate <=> Fumarate + H2O (R01082, EC 4.2.1.2). Catalysed by fumarate hydratase, class II: JCM7685_1229.
6) Fumarate <=> Succinate. Quinone + Succinate <=> Hydroquinone + Fumarate (R02164, EC 1.3.5.1). Catalysed by succinate dehydrogenase flavoprotein subunit: sdhA (JCM7685_2538); succinate dehydrogenase iron-sulfur subunit: sdhB (JCM7685_2535); succinate dehydrogenase cytochrome b subunit: sdhC (JCM7685_2540); succinate dehydrogenase membrane anchor subunit: sdhD (JCM7685_2539).
7) Succinate => Succinyl-CoA. ATP + Succinate + CoA <=> ADP + Orthophosphate + Succinyl-CoA (R00405, EC 6.2.1.5). Catalysed by succinyl-CoA synthetase alpha subunit: sucD (JCM7685_2549); succinyl-CoA synthetase beta subunit: sucC (JCM7685_2547).
8) Succinyl-CoA => 2-Oxoglutarate. Reaction R01197. No gene is listed for this step.
9) 2-Oxoglutarate => Isocitrate. Isocitrate + NADP+ <=> 2-Oxoglutarate + CO2 + NADPH + H+ (R00267, EC 1.1.1.42). Catalysed by isocitrate dehydrogenase: icd (JCM7685_2475).
10) Isocitrate => cis-Aconitate. Isocitrate <=> cis-Aconitate + H2O (R01900, EC 4.2.1.3). Catalysed by aconitate hydratase: acnA (JCM7685_1295).
11) cis-Aconitate => Citrate. Citrate <=> cis-Aconitate + H2O (R01325, EC 4.2.1.3). Catalysed by aconitate hydratase: acnA.
12) Citrate => (3S)-Citryl-CoA. Reaction R01322. No gene is listed for this step.
13) (3S)-Citryl-CoA => Oxaloacetate + Acetyl-CoA. Reaction R00354. No gene is listed for this step.

[Further reactions]
* Acetyl-CoA => Malonyl-CoA. ATP + Acetyl-CoA + HCO3- <=> ADP + Orthophosphate + Malonyl-CoA (R00742, EC 6.4.1.2). Catalysed by acetyl-CoA carboxylase, biotin carboxylase subunit: JCM7685_1806; acetyl-CoA carboxylase carboxyl transferase subunit alpha: JCM7685_0648; acetyl-CoA carboxylase carboxyl transferase subunit beta: JCM7685_0828; acetyl-CoA carboxylase biotin carboxyl carrier protein: JCM7685_1805.
* (S)-Methylmalonyl-CoA => (R)-Methylmalonyl-CoA. (R)-Methylmalonyl-CoA <=> (S)-Methylmalonyl-CoA (R02765, EC 5.1.99.1). Catalysed by methylmalonyl-CoA/ethylmalonyl-CoA epimerase: JCM7685_0930.
* (R)-Methylmalonyl-CoA <=> Succinyl-CoA (R00833, EC 5.4.99.2). Catalysed by methylmalonyl-CoA mutase: JCM7685_1577.
* L-Malyl-CoA <=> Acetyl-CoA + Glyoxylate (R00473, EC 4.1.3.24). Catalysed by malyl-CoA/(S)-citramalyl-CoA lyase: JCM7685_2683, mcl (pAMV1p0135), mcal (pAMV3p0611).
* Propanoyl-CoA => L-erythro-3-Methylmalyl-CoA. Propanoyl-CoA + Glyoxylate <=> L-erythro-3-Methylmalyl-CoA (R00934, EC 4.1.3.24). Catalysed by malyl-CoA/(S)-citramalyl-CoA lyase: JCM7685_2683, mcl, mcal.
* L-erythro-3-Methylmalyl-CoA => 2-Methylfumaryl-CoA. L-erythro-3-Methylmalyl-CoA <=> 2-Methylfumaryl-CoA + H2O (R05076, EC 4.2.1.148). Catalysed by 2-methylfumaryl-CoA hydratase: JCM7685_2542.
* (3S)-Citramalyl-CoA <=> Acetyl-CoA + Pyruvate (R00237, EC 4.1.3.25). Catalysed by malyl-CoA/(S)-citramalyl-CoA lyase: JCM7685_2683, mcl, mcal.
* Acetoacetyl-CoA => Acetyl-CoA. 2 Acetyl-CoA <=> CoA + Acetoacetyl-CoA (R00238, EC 2.3.1.9). Catalysed by acetyl-CoA C-acetyltransferase: JCM7685_0786, JCM7685_1051, JCM7685_2399, bktB (JCM7685_2904), pAMV3p0029, atoB (pAMV3p0648).
* Formate + Tetrahydrofolate => 10-Formyltetrahydrofolate. Tetrahydrofolate + Formate + ATP <=> ADP + Orthophosphate + 10-Formyltetrahydrofolate (R00943, EC 6.3.4.3). Catalysed by formate--tetrahydrofolate ligase: JCM7685_1670, fthS (pAMV3p0609).
* 10-Formyltetrahydrofolate => 5,10-Methenyltetrahydrofolate. 5,10-Methenyltetrahydrofolate + H2O <=> 10-Formyltetrahydrofolate + H+ (R01655, EC 3.5.4.9). Catalysed by methylenetetrahydrofolate dehydrogenase (NADP+) / methenyltetrahydrofolate cyclohydrolase: folD (JCM7685_0294), folD (pAMV1p0124), folD (pAMV3p0472), folD1 (pAMV3p0610).
* 5,10-Methenyltetrahydrofolate => 5,10-Methylenetetrahydrofolate. 5,10-Methylenetetrahydrofolate + NADP+ <=> 5,10-Methenyltetrahydrofolate + NADPH (R01220, EC 1.5.1.5). Catalysed by methylenetetrahydrofolate dehydrogenase (NADP+) / methenyltetrahydrofolate cyclohydrolase: folD, folD1.
* 5,10-Methylenetetrahydrofolate => 5-Methyltetrahydrofolate. 5-Methyltetrahydrofolate + NAD+ <=> 5,10-Methylenetetrahydrofolate + NADH + H+ (R07168, EC 1.5.1.54). Catalysed by methylenetetrahydrofolate reductase (NADH): metF (JCM7685_0627), pAMV3p0234.
* Acetate => Acetyl-CoA. ATP + Acetate + CoA <=> AMP + Diphosphate + Acetyl-CoA (R00235, EC 6.2.1.1). Catalysed by acetyl-CoA synthetase: acsA (pAMV3p0524).

The pathway described above: Carbon fixation pathways in prokaryotes - Paracoccus aminovorans
KEGG pathway pamn00720
Class: Metabolism > Energy metabolism

[Modules complete in this genome]
* Phosphate acetyltransferase-acetate kinase pathway, acetyl-CoA => acetate (M00579)
